One subsystem of sjapgem S.japonica carotenoid curated, a genome-scale metabolic model of Saccharina japonica: 3 reactions and 4 genes.

1. tryptophan 2,3-dioxygenase
   L-tryptophan + oxygen -> N-formylkynurenine  (cytosol)
   Genes: SJ12575

2. kynurenine formamidase
   N-formylkynurenine + H2O -> formate + H+ + L-kynurenine  (cytosol)
   Genes: SJ22183

3. kynurenine 3-monooxygenase
   oxygen + H+ + L-kynurenine + NADPH -> 3-hydroxy-L-kynurenine + H2O + NADP+  (cytosol)
   Genes: (SJ04699) or (SJ07912)

Subsystem: 3-hydroxy-4-methyl-anthranilate biosynthesis I